Organism: Elachura formosa. Proteins placed by automatic annotation (unreviewed entries).

Member: NADP-retinol dehydrogenase (EC 1.1.1.300). Genes: Rdh10 (ELAFOR_R01715, A0A851TRS3)
  all-trans-retinol + NADP(+) = all-trans-retinal + NADPH + H(+) [RHEA:25033]

Pathway: retinol metabolism (cofactor metabolism) in Elachura formosa.
